A KEGG organism pathway
Organism: Sinocyclocheilus rhinocerous (Eukaryotes > Animals > Fishes > Cypriniformes) (part 2 of 2)
The steps and any description are KEGG's general ones. This genome's genes are matched to them by orthology.

## Genes
107708530: ephrin-A5b-like [K05462]
gdnfa (107752627): glial cell line-derived neurotrophic factor-like [K05452]
107725112: glial cell line-derived neurotrophic factor-like [K05452]
107725177: glial cell line-derived neurotrophic factor-like [K05452]
107727951: glial cell line-derived neurotrophic factor [K05452]
107757927: neurturin-like [K25414]
107750934: neurturin-like [K25414]
107747182: neurturin-like [K25414]
107754589: neurturin-like [K25414]
107747368: artemin-like [K25415]
107709073: neurturin-like [K25415]
107743380: artemin-like [K25415]
107746620: glial cell line-derived neurotrophic factor-like [K25415]
107755331: persephin-like [K25416]
107722666: persephin-like [K25416]
107732093: melanoma receptor tyrosine-protein kinase-like isoform X1 [K04361; EC 2.7.10.1]
107708546: epidermal growth factor receptor-like isoform X1 [K04361; EC 2.7.10.1]
107731792: epidermal growth factor receptor-like [K04361; EC 2.7.10.1]
107747514: epidermal growth factor receptor-like isoform X1 [K04361; EC 2.7.10.1]
107753308: receptor tyrosine-protein kinase erbB-2-like [K05083; EC 2.7.10.1]
107751707: receptor tyrosine-protein kinase erbB-2-like [K05083; EC 2.7.10.1]
107716154: receptor tyrosine-protein kinase erbB-3-like isoform X1 [K05084; EC 2.7.10.1]
107706706: receptor tyrosine-protein kinase erbB-3-like isoform X1 [K05084; EC 2.7.10.1]
erbb3a (107713112): receptor tyrosine-protein kinase erbB-3-like [K05084; EC 2.7.10.1]
107737518: receptor tyrosine-protein kinase erbB-3-like [K05084; EC 2.7.10.1]
107725343: receptor tyrosine-protein kinase erbB-4-like [K05085; EC 2.7.10.1]
107707608: receptor tyrosine-protein kinase erbB-4-like [K05085; EC 2.7.10.1]
107721020: receptor tyrosine-protein kinase erbB-4-like [K05085; EC 2.7.10.1]
107705456: receptor tyrosine-protein kinase erbB-4-like [K05085; EC 2.7.10.1]
107741926: receptor tyrosine-protein kinase erbB-4-like [K05085; EC 2.7.10.1]
107710851: fibroblast growth factor receptor 1-A isoform X1 [K04362; EC 2.7.10.1]
107718699: fibroblast growth factor receptor 1-A-like isoform X1 [K04362; EC 2.7.10.1]
107721100: fibroblast growth factor receptor 1-A-like isoform X1 [K04362; EC 2.7.10.1]
107758647: fibroblast growth factor receptor 1-A-like [K04362; EC 2.7.10.1]
fgfr2 (107724577): fibroblast growth factor receptor 2 [K05093; EC 2.7.10.1]
107733347: fibroblast growth factor receptor 2-like isoform X1 [K05093; EC 2.7.10.1]
107733743: fibroblast growth factor receptor 3 isoform X1 [K05094; EC 2.7.10.1]
107747578: fibroblast growth factor receptor 3-like [K05094; EC 2.7.10.1]
107707132: fibroblast growth factor receptor 4-like isoform X1 [K05095; EC 2.7.10.1]
fgfr4 (107732336): fibroblast growth factor receptor 4 [K05095; EC 2.7.10.1]
107743178: tumor necrosis factor receptor superfamily member 16 [K02583]
107745659: tumor necrosis factor receptor superfamily member 16 [K02583]
107755083: tumor necrosis factor receptor superfamily member 16 [K02583]
107752834: tumor necrosis factor receptor superfamily member 16 [K02583]
107753306: tumor necrosis factor receptor superfamily member 16 [K02583]
107708544: tumor necrosis factor receptor superfamily member 16 [K02583]
107728446: high affinity nerve growth factor receptor-like [K03176; EC 2.7.10.1]
ntrk1 (107726660): high affinity nerve growth factor receptor [K03176; EC 2.7.10.1]
107728215: BDNF/NT-3 growth factors receptor-like [K04360; EC 2.7.10.1]
107730333: BDNF/NT-3 growth factors receptor-like [K04360; EC 2.7.10.1]
107757434: BDNF/NT-3 growth factors receptor-like isoform X1 [K04360; EC 2.7.10.1]
107752549: BDNF/NT-3 growth factors receptor-like [K04360; EC 2.7.10.1]
107706379: insulin receptor-like [K04527; EC 2.7.10.1]
107738166: insulin receptor-like [K04527; EC 2.7.10.1]
insrb (107755985): insulin receptor-like [K04527; EC 2.7.10.1]
107706937: insulin-like growth factor 1 receptor isoform X1 [K05087; EC 2.7.10.1]
107708213: insulin-like growth factor 1 receptor [K05087; EC 2.7.10.1]
107741044: insulin-like growth factor 1 receptor [K05087; EC 2.7.10.1]
igf1ra (107738680): insulin-like growth factor 1 receptor isoform X1 [K05087; EC 2.7.10.1]
107718396: platelet-derived growth factor receptor alpha [K04363; EC 2.7.10.1]
107755213: platelet-derived growth factor receptor alpha-like [K04363; EC 2.7.10.1]
107754478: platelet-derived growth factor receptor beta-like [K05089; EC 2.7.10.1]
pdgfrb (107747104): platelet-derived growth factor receptor beta-like [K05089; EC 2.7.10.1]
csf1rb (107715843): macrophage colony-stimulating factor 1 receptor-like [K05090; EC 2.7.10.1]
107754479: macrophage colony-stimulating factor 1 receptor [K05090; EC 2.7.10.1]
107747126: LOW QUALITY PROTEIN: macrophage colony-stimulating factor 1 receptor-like [K05090; EC 2.7.10.1]
107718397: mast/stem cell growth factor receptor kita [K05091; EC 2.7.10.1]
107755246: mast/stem cell growth factor receptor kita-like isoform X1 [K05091; EC 2.7.10.1]
107746005: mast/stem cell growth factor receptor kita-like isoform X1 [K05091; EC 2.7.10.1]
107754153: mast/stem cell growth factor receptor kita-like [K05091; EC 2.7.10.1]
107716378: receptor-type tyrosine-protein kinase FLT3-like [K05092; EC 2.7.10.1]
107705193: receptor-type tyrosine-protein kinase FLT3-like [K05092; EC 2.7.10.1]
107716416: vascular endothelial growth factor receptor 1-like isoform X1 [K05096; EC 2.7.10.1]
107705214: vascular endothelial growth factor receptor 1-like isoform X1 [K05096; EC 2.7.10.1]
107744528: vascular endothelial growth factor receptor kdr-like [K05096; EC 2.7.10.1]
107751995: vascular endothelial growth factor receptor kdr-like [K05096; EC 2.7.10.1]
107712307: vascular endothelial growth factor receptor 3 [K05097; EC 2.7.10.1]
107706735: vascular endothelial growth factor receptor 3-like [K05097; EC 2.7.10.1]
107755244: vascular endothelial growth factor receptor 2 isoform X1 [K05098; EC 2.7.10.1]
107718422: vascular endothelial growth factor receptor 2-like [K05098; EC 2.7.10.1]
107716667: hepatocyte growth factor receptor-like isoform X1 [K05099; EC 2.7.10.1]
107721039: tyrosine-protein kinase receptor Tie-2-like [K05121; EC 2.7.10.1]
tek (107717338): tyrosine-protein kinase receptor Tie-2-like [K05121; EC 2.7.10.1]
epha2a (107708742): ephrin type-A receptor 2-like [K05103; EC 2.7.10.1]
107716125: ephrin type-A receptor 2-like [K05103; EC 2.7.10.1]
107737541: ephrin type-A receptor 2-like [K05103; EC 2.7.10.1]
107726966: proto-oncogene tyrosine-protein kinase receptor Ret-like isoform X1 [K05126; EC 2.7.10.1]
107743501: proto-oncogene tyrosine-protein kinase receptor Ret-like isoform X1 [K05126; EC 2.7.10.1]
107719324: growth factor receptor-bound protein 2 [K04364]
107733915: growth factor receptor-bound protein 2-like [K04364]
107728184: growth factor receptor-bound protein 2-like [K04364]
107723603: growth factor receptor-bound protein 2-like [K04364]
107705364: son of sevenless homolog 2-like [K03099]
107712562: son of sevenless homolog 1-like [K03099]
sos1 (107727064): LOW QUALITY PROTEIN: son of sevenless homolog 1 [K03099]
107736529: son of sevenless homolog 2-like [K03099]
107757516: GTPase HRas-like [K02833]
107707549: GTPase HRas [K02833]
hrasa (107709950): GTPase HRas [K02833]
107735603: GTPase HRas-like [K02833]
107742054: ras-like protein isoform X1 [K07827]
107731060: GTPase HRas-like [K07827]
kras (107758760): ras-like protein isoform X1 [K07827]
107754174: GTPase HRas-like [K07827]
107725308: GTPase NRas-like [K07828]
107734518: GTPase NRas [K07828]
107750544: ras-related protein R-Ras2 isoform X1 [K07830]
107754679: ras-related protein R-Ras2 [K07830]
107730736: ras-related protein R-Ras-like [K07830]
107729461: ras-related protein R-Ras-like [K07830]
mrasb (107745984): ras-related protein M-Ras-like [K07831]
107733654: ras-related protein M-Ras-like isoform X1 [K07831]
107739347: ras-related protein M-Ras-like [K07831]
107738526: ras-related protein M-Ras [K07831]
107750175: serine/threonine-protein kinase A-Raf-like [K08845; EC 2.7.11.1]
107709867: serine/threonine-protein kinase A-Raf-like isoform X1 [K08845; EC 2.7.11.1]
107725591: serine/threonine-protein kinase B-raf-like isoform X1 [K04365; EC 2.7.11.1]
107757253: serine/threonine-protein kinase B-raf isoform X1 [K04365; EC 2.7.11.1]
raf1a (107713759): RAF proto-oncogene serine/threonine-protein kinase-like isoform X1 [K04366; EC 2.7.11.1]
107742031: RAF proto-oncogene serine/threonine-protein kinase-like isoform X1 [K04366; EC 2.7.11.1]
raf1b (107758125): RAF proto-oncogene serine/threonine-protein kinase [K04366; EC 2.7.11.1]
map2k1 (107738719): dual specificity mitogen-activated protein kinase kinase 1 [K04368; EC 2.7.12.2]
107719582: dual specificity mitogen-activated protein kinase kinase 2 [K04369; EC 2.7.12.2]
107724975: dual specificity mitogen-activated protein kinase kinase 2-like [K04369; EC 2.7.12.2]
107729695: dual specificity mitogen-activated protein kinase kinase 2-like [K04369; EC 2.7.12.2]
107726325: dual specificity mitogen-activated protein kinase kinase 2-like [K04369; EC 2.7.12.2]
107747564: ragulator complex protein LAMTOR3 [K04370]
107733711: ragulator complex protein LAMTOR3 [K04370]
107741490: mitogen-activated protein kinase 1 [K04371; EC 2.7.11.24]
mapk3 (107755584): mitogen-activated protein kinase 1-like [K04371; EC 2.7.11.24]
107755839: mitogen-activated protein kinase 1 [K04371; EC 2.7.11.24]
107729189: mitogen-activated protein kinase 3-like [K04371; EC 2.7.11.24]
107723060: MAP kinase-interacting serine/threonine-protein kinase 1-like [K04372; EC 2.7.11.1]
107718128: MAP kinase-interacting serine/threonine-protein kinase 2-like [K04372; EC 2.7.11.1]
107745831: MAP kinase-interacting serine/threonine-protein kinase 2-like [K04372; EC 2.7.11.1]
mknk2b (107731184): MAP kinase-interacting serine/threonine-protein kinase 2-like [K04372; EC 2.7.11.1]
107722535: MAP kinase-interacting serine/threonine-protein kinase 2-like [K04372; EC 2.7.11.1]
mknk1 (107753831): MAP kinase-interacting serine/threonine-protein kinase 1-like [K04372; EC 2.7.11.1]
107721839: ribosomal protein S6 kinase alpha-3-like [K04373; EC 2.7.11.1]
107717821: ribosomal protein S6 kinase alpha-2-like isoform X1 [K04373; EC 2.7.11.1]
107711701: ribosomal protein S6 kinase alpha-1-like isoform X1 [K04373; EC 2.7.11.1]
107726369: ribosomal protein S6 kinase alpha-3-like [K04373; EC 2.7.11.1]
107721568: ribosomal protein S6 kinase alpha-1 isoform X1 [K04373; EC 2.7.11.1]
rps6ka3b (107705255): ribosomal protein S6 kinase alpha-3 isoform X1 [K04373; EC 2.7.11.1]
107746154: ribosomal protein S6 kinase alpha-6 isoform X1 [K04373; EC 2.7.11.1]
107753223: ribosomal protein S6 kinase alpha-6-like [K04373; EC 2.7.11.1]
rps6ka2 (107750746): ribosomal protein S6 kinase alpha-2 isoform X1 [K04373; EC 2.7.11.1]
107754730: ribosomal protein S6 kinase alpha-3-like [K04373; EC 2.7.11.1]
107705915: cyclic AMP-dependent transcription factor ATF-4-like isoform X1 [K04374]
atf4b (107740611): cyclic AMP-dependent transcription factor ATF-4-like [K04374]
107710053: cyclic AMP-dependent transcription factor ATF-4-like [K04374]
107737987: cyclic AMP-dependent transcription factor ATF-4-like isoform X1 [K04374]
elk1 (107743099): ETS domain-containing protein Elk-1 [K04375]
107734500: ETS domain-containing protein Elk-1-like [K04375]
107751188: ETS domain-containing protein Elk-4-like [K04376]
107756628: ETS domain-containing protein Elk-4-like isoform X1 [K04376]
mycb (107713991): transcriptional regulator Myc-B [K04377]
107724569: transcriptional regulator Myc-1 isoform X1 [K04377]
107748305: transcriptional regulator Myc-2 isoform X1 [K04377]
107720394: serum response factor-like isoform X1 [K04378]
107706117: serum response factor-like isoform X1 [K04378]
107742073: serum response factor-like isoform X1 [K04378]
fosaa (107723273): proto-oncogene c-Fos-like isoform X1 [K04379]
107742716: proto-oncogene c-Fos [K04379]
fosab (107719360): proto-oncogene c-Fos-like [K04379]
107719361: proto-oncogene c-Fos-like isoform X1 [K04379]
107742739: proto-oncogene c-Fos-like isoform X1 [K04379]
fos (107724245): proto-oncogene c-Fos [K04379]
107732173: microtubule-associated protein tau-like isoform X1 [K04380]
107740646: microtubule-associated protein tau-like isoform X1 [K04380]
107708886: microtubule-associated protein tau-like [K04380]
107754302: microtubule-associated protein tau-like isoform X1 [K04380]
mapta (107708885): microtubule-associated protein tau-like [K04380]
107755464: stathmin-like [K04381]
107729601: stathmin-like [K04381]
107732832: stathmin-like [K04381]
107735795: stathmin-like [K04381]
107717062: cytosolic phospholipase A2 zeta-like [K16342; EC 3.1.1.4]
107717115: cytosolic phospholipase A2 delta-like [K16342; EC 3.1.1.4]
107718137: cytosolic phospholipase A2 [K16342; EC 3.1.1.4]
107732366: cytosolic phospholipase A2-like [K16342; EC 3.1.1.4]
107726419: cytosolic phospholipase A2-like isoform X1 [K16342; EC 3.1.1.4]
107715676: cytosolic phospholipase A2 gamma-like [K16342; EC 3.1.1.4]
107719348: cytosolic phospholipase A2 delta-like [K16342; EC 3.1.1.4]
107719349: uncharacterized protein LOC107719349 [K16342; EC 3.1.1.4]
107714036: cytosolic phospholipase A2 gamma-like [K16342; EC 3.1.1.4]
107714044: cytosolic phospholipase A2 gamma-like [K16342; EC 3.1.1.4]
107714054: cytosolic phospholipase A2 gamma-like [K16342; EC 3.1.1.4]
pla2g4c (107739533): cytosolic phospholipase A2 gamma-like isoform X1 [K16342; EC 3.1.1.4]
107722605: cytosolic phospholipase A2-like [K16342; EC 3.1.1.4]
107733547: cytosolic phospholipase A2 zeta-like [K16342; EC 3.1.1.4]
107733548: cytosolic phospholipase A2 zeta-like [K16342; EC 3.1.1.4]
107754827: tumor necrosis factor-like [K03156]
107737394: tumor necrosis factor-like [K03156]
il1b (107706800): interleukin-1 beta-like [K04519]
107735843: interleukin-1 beta-like [K04519]
107754964: transforming growth factor beta-1 [K13375]
107744019: transforming growth factor beta-1-like [K13375]
tgfb1b (107706521): transforming growth factor beta-1-like [K13375]
107745447: transforming growth factor beta-1-like [K13375]
107718496: transforming growth factor beta-2-like [K13376]
107725266: transforming growth factor beta-2-like [K13376]
tgfb5 (107758502): transforming growth factor beta-2-like [K13376]
tgfb2 (107737029): transforming growth factor beta-2 [K13376]
107723269: transforming growth factor beta-3 [K13377]
tgfb3 (107724242): transforming growth factor beta-3 [K13377]
107712660: tumor necrosis factor receptor superfamily member 1A [K03158]
tnfrsf1a (107744685): tumor necrosis factor receptor superfamily member 1A [K03158]
107748890: tumor necrosis factor receptor superfamily member 1A [K03158]
107722700: interleukin 1 receptor type I [K04386]
107722706: interleukin 1 receptor type I [K04386]
il1rl2 (107714880): interleukin 1 receptor type I [K04386]
107714881: interleukin 1 receptor type I [K04386]
il1rap (107725747): interleukin 1 receptor accessory protein [K04723]
107756204: interleukin 1 receptor accessory protein [K04723]
107728731: TGF-beta receptor type-1-like [K04674; EC 2.7.11.30]
tgfbr1b (107757190): TGF-beta receptor type-1-like isoform X1 [K04674; EC 2.7.11.30]
107718081: TGF-beta receptor type-1-like [K04674; EC 2.7.11.30]
107722631: TGF-beta receptor type-1-like [K04674; EC 2.7.11.30]
107714281: TGF-beta receptor type-2-like [K04388; EC 2.7.11.30]
107713826: TGF-beta receptor type-2-like [K04388; EC 2.7.11.30]
107730143: TGF-beta receptor type-2-like isoform X1 [K04388; EC 2.7.11.30]
107714146: TGF-beta receptor type-2-like isoform X1 [K04388; EC 2.7.11.30]
107741917: TGF-beta receptor type-2-like [K04388; EC 2.7.11.30]
tgfbr2a (107733061): TGF-beta receptor type-2-like isoform X1 [K04388; EC 2.7.11.30]
107712839: tumor necrosis factor ligand superfamily member 6-like [K04389]
107739860: tumor necrosis factor ligand superfamily member 6-like [K04389]
107715957: tumor necrosis factor receptor superfamily member 6 [K04390]
fas (107744555): tumor necrosis factor receptor superfamily member 6 [K04390]
107736604: ras-related C3 botulinum toxin substrate 1-like [K04392]
107752410: ras-related C3 botulinum toxin substrate 1-like [K04392]
107745654: ras-related C3 botulinum toxin substrate 1-like [K04392]
107729213: ras-related C3 botulinum toxin substrate 1 [K04392]
107733870: ras-related C3 botulinum toxin substrate 2-like [K07860]
rac2 (107732889): ras-related C3 botulinum toxin substrate 2 isoform X1 [K07860]
107720282: ras-related C3 botulinum toxin substrate 3-like [K07861]
rac3a (107719987): ras-related C3 botulinum toxin substrate 3 [K07861]
107721474: ras-related C3 botulinum toxin substrate 3 [K07861]
rac3b (107708991): ras-related C3 botulinum toxin substrate 3-like [K07861]
cdc42l2 (107707751): cell division control protein 42 homolog isoform X1 [K04393]
cdc42l (107714605): cell division control protein 42 homolog [K04393]
107751216: cell division control protein 42 homolog [K04393]
cdc42 (107756639): cell division control protein 42 homolog isoform X1 [K04393]
107724785: cell division control protein 42 homolog [K04393]
tradd (107750529): tumor necrosis factor receptor type 1-associated DEATH domain protein [K03171]
107741433: tumor necrosis factor receptor type 1-associated DEATH domain protein-like [K03171]
107716035: caspase-3-like [K02187; EC 3.4.22.56]
107716036: caspase-3-like [K02187; EC 3.4.22.56]
casp3b (107710482): caspase-3 [K02187; EC 3.4.22.56]
107746030: caspase-3-like [K02187; EC 3.4.22.56]
107754122: caspase-3-like [K02187; EC 3.4.22.56]
107715757: TNF receptor-associated factor 2-like isoform X1 [K03173; EC 2.3.2.27]
107725098: TNF receptor-associated factor 2-like [K03173; EC 2.3.2.27]
traf2b (107730336): TNF receptor-associated factor 2 [K03173; EC 2.3.2.27]
107715537: TNF receptor-associated factor 2-like [K03173; EC 2.3.2.27]
107746475: TNF receptor-associated factor 2-like isoform X1 [K03173; EC 2.3.2.27]
107709841: TNF receptor-associated factor 2-like [K03173; EC 2.3.2.27]
daxx (107752513): death domain-associated protein 6-like isoform X1 [K02308]
107758293: myeloid differentiation primary response protein MyD88-like [K04729]
myd88 (107741019): myeloid differentiation primary response protein MyD88 [K04729]
irak1 (107743109): interleukin-1 receptor-associated kinase 1 isoform X1 [K04730; EC 2.7.11.1]
irak4 (107710863): interleukin-1 receptor-associated kinase 4 isoform X1 [K04733; EC 2.7.11.1]
107730254: TNF receptor-associated factor 6-like [K03175; EC 2.3.2.27]
traf6 (107707871): TNF receptor-associated factor 6 [K03175; EC 2.3.2.27]
107711842: growth arrest and DNA damage-inducible protein GADD45 gamma-like [K04402]
107716939: growth arrest and DNA damage-inducible protein GADD45 alpha-like [K04402]
107733895: growth arrest and DNA damage-inducible protein GADD45 alpha-like [K04402]
107724875: growth arrest and DNA damage-inducible protein GADD45 gamma-like [K04402]
gadd45bb (107706329): growth arrest and DNA damage-inducible protein GADD45 beta-like [K04402]
107747145: growth arrest and DNA damage-inducible protein GADD45 beta-like [K04402]
107743369: growth arrest and DNA damage-inducible protein GADD45 alpha-like [K04402]
107738256: growth arrest and DNA damage-inducible protein GADD45 beta-like [K04402]
107705317: growth arrest and DNA damage-inducible protein GADD45 alpha-like [K04402]
107706448: growth arrest and DNA damage-inducible protein GADD45 gamma-like [K04402]
107757925: growth arrest and DNA damage-inducible protein GADD45 beta-like [K04402]
107708506: growth arrest and DNA damage-inducible protein GADD45 gamma-like [K04402]
107708507: growth arrest and DNA damage-inducible protein GADD45 gamma-like [K04402]
tab1 (107737983): TGF-beta-activated kinase 1 and MAP3K7-binding protein 1 [K04403]
107708311: TGF-beta-activated kinase 1 and MAP3K7-binding protein 2-like [K04404]
tab2 (107739913): TGF-beta-activated kinase 1 and MAP3K7-binding protein 2 isoform X1 [K04404]
107735497: evolutionarily conserved signaling intermediate in Toll pathway, mitochondrial-like [K04405]
ecsit (107708967): evolutionarily conserved signaling intermediate in Toll pathway, mitochondrial-like [K04405]
107715980: mitogen-activated protein kinase kinase kinase kinase 3-like isoform X1 [K04406; EC 2.7.11.1]
map4k3b (107720956): mitogen-activated protein kinase kinase kinase kinase 3 isoform X1 [K04406; EC 2.7.11.1]
107737247: mitogen-activated protein kinase kinase kinase kinase 3-like [K04406; EC 2.7.11.1]
107751124: mitogen-activated protein kinase kinase kinase kinase 3-like isoform X1 [K04406; EC 2.7.11.1]
pak1 (107735921): serine/threonine-protein kinase PAK 1-like [K04409; EC 2.7.11.1]
107706409: serine/threonine-protein kinase PAK 2-like [K04410; EC 2.7.11.1]
107744645: serine/threonine-protein kinase PAK 2-like [K04410; EC 2.7.11.1]
107738196: serine/threonine-protein kinase PAK 2-like [K04410; EC 2.7.11.1]
pak2b (107741800): serine/threonine-protein kinase PAK 2-like isoform X1 [K04410; EC 2.7.11.1]
stk3 (107724280): serine/threonine-protein kinase 3 [K04412]
107710087: serine/threonine-protein kinase 3-like [K04412]
map4k2 (107708515): LOW QUALITY PROTEIN: mitogen-activated protein kinase kinase kinase kinase 2-like [K04414; EC 2.7.11.1]
107713193: mitogen-activated protein kinase kinase kinase kinase 2-like isoform X1 [K04414; EC 2.7.11.1]
107727265: mitogen-activated protein kinase kinase kinase kinase 2-like isoform X1 [K04414; EC 2.7.11.1]
107731883: mitogen-activated protein kinase kinase kinase kinase 2-like [K04414; EC 2.7.11.1]
107749374: mitogen-activated protein kinase kinase kinase 8-like [K04415; EC 2.7.11.25]
107738976: mitogen-activated protein kinase kinase kinase 8-like [K04415; EC 2.7.11.25]
107715839: mitogen-activated protein kinase kinase kinase 1-like [K04416; EC 2.7.11.25]
107737160: mitogen-activated protein kinase kinase kinase 1-like [K04416; EC 2.7.11.25]
107714886: mitogen-activated protein kinase kinase kinase 10-like isoform X1 [K04419; EC 2.7.11.25]
107732687: mitogen-activated protein kinase kinase kinase 11-like [K04419; EC 2.7.11.25]
107705487: mitogen-activated protein kinase kinase kinase 2-like [K04420; EC 2.7.11.25]
107706666: mitogen-activated protein kinase kinase kinase 2-like [K04420; EC 2.7.11.25]
107721962: mitogen-activated protein kinase kinase kinase 3-like [K04421; EC 2.7.11.25]
map3k3 (107729565): mitogen-activated protein kinase kinase kinase 3 [K04421; EC 2.7.11.25]
107758305: mitogen-activated protein kinase kinase kinase 3-like [K04421; EC 2.7.11.25]
107741004: mitogen-activated protein kinase kinase kinase 3-like [K04421; EC 2.7.11.25]
map3k9 (107705427): mitogen-activated protein kinase kinase kinase 9-like [K04417; EC 2.7.11.25]
107756783: mitogen-activated protein kinase kinase kinase 10-like [K04418; EC 2.7.11.25]
107758231: mitogen-activated protein kinase kinase kinase 10-like [K04418; EC 2.7.11.25]
map3k21 (107743542): mitogen-activated protein kinase kinase kinase MLK4-like [K17534; EC 2.7.11.25]
107725433: mitogen-activated protein kinase kinase kinase MLK4-like [K17534; EC 2.7.11.25]
107711606: mitogen-activated protein kinase kinase kinase 12-like [K04423; EC 2.7.11.25]
107715569: mitogen-activated protein kinase kinase kinase 12-like [K04423; EC 2.7.11.25]
107742817: mitogen-activated protein kinase kinase kinase 13-like [K04422; EC 2.7.11.25]
107722698: mitogen-activated protein kinase kinase kinase 13-like [K04422; EC 2.7.11.25]
107718456: mitogen-activated protein kinase kinase kinase MLT-like [K04424; EC 2.7.11.25]
107753908: mitogen-activated protein kinase kinase kinase MLT-like [K04424; EC 2.7.11.25]
107742952: mitogen-activated protein kinase kinase kinase MLT-like [K04424; EC 2.7.11.25]
map3k20b (107752095): mitogen-activated protein kinase kinase kinase MLT-like [K04424; EC 2.7.11.25]
107705646: mitogen-activated protein kinase kinase kinase 5-like isoform X1 [K04426; EC 2.7.11.25]
map3k5 (107740525): LOW QUALITY PROTEIN: mitogen-activated protein kinase kinase kinase 5 [K04426; EC 2.7.11.25]
107755537: mitogen-activated protein kinase kinase kinase 5-like isoform X1 [K04426; EC 2.7.11.25]
107755269: mitogen-activated protein kinase kinase kinase 7-like [K04427; EC 2.7.11.25]
107737344: mitogen-activated protein kinase kinase kinase 7-like isoform X1 [K04427; EC 2.7.11.25]
107705416: mitogen-activated protein kinase kinase kinase 4-like isoform X1 [K04428; EC 2.7.11.25]
107739870: mitogen-activated protein kinase kinase kinase 4-like isoform X1 [K04428; EC 2.7.11.25]
107708246: serine/threonine-protein kinase TAO3-like [K04429; EC 2.7.11.1]
taok2b (107708977): serine/threonine-protein kinase TAO2-like isoform X1 [K04429; EC 2.7.11.1]
107710882: serine/threonine-protein kinase TAO2-like isoform X1 [K04429; EC 2.7.11.1]
107720116: serine/threonine-protein kinase TAO2-like isoform X1 [K04429; EC 2.7.11.1]
taok1a (107743657): serine/threonine-protein kinase TAO1-like [K04429; EC 2.7.11.1]
107744793: serine/threonine-protein kinase TAO1-like isoform X1 [K04429; EC 2.7.11.1]
taok3a (107755866): serine/threonine-protein kinase TAO3 [K04429; EC 2.7.11.1]
107723325: serine/threonine-protein kinase TAO3-like [K04429; EC 2.7.11.1]
107740964: serine/threonine-protein kinase TAO3-like [K04429; EC 2.7.11.1]
map2k4b (107719678): dual specificity mitogen-activated protein kinase kinase 4-like isoform X1 [K04430; EC 2.7.12.2]
map2k4a (107756562): dual specificity mitogen-activated protein kinase kinase 4 isoform X1 [K04430; EC 2.7.12.2]
107750163: dual specificity mitogen-activated protein kinase kinase 4-like [K04430; EC 2.7.12.2]
107718577: dual specificity mitogen-activated protein kinase kinase 7-like isoform X1 [K04431; EC 2.7.12.2]
107712243: dual specificity mitogen-activated protein kinase kinase 7-like isoform X1 [K04431; EC 2.7.12.2]
107755396: dual specificity mitogen-activated protein kinase kinase 6-like [K04433; EC 2.7.12.2]
map2k6 (107753245): dual specificity mitogen-activated protein kinase kinase 6 isoform X1 [K04433; EC 2.7.12.2]
107745293: C-Jun-amino-terminal kinase-interacting protein 1-like [K04434]
107726184: C-Jun-amino-terminal kinase-interacting protein 1-like [K04434]
mapk8ip1a (107714081): C-Jun-amino-terminal kinase-interacting protein 1-like [K04434]
107707405: C-Jun-amino-terminal kinase-interacting protein 1-like [K04434]
107710370: C-Jun-amino-terminal kinase-interacting protein 2-like [K04435]
mapk8ip2 (107719965): LOW QUALITY PROTEIN: C-Jun-amino-terminal kinase-interacting protein 2 [K04435]
mapk8ip3 (107754341): C-Jun-amino-terminal kinase-interacting protein 3 isoform X1 [K04436]
107745855: C-Jun-amino-terminal kinase-interacting protein 3-like isoform X1 [K04436]
107712729: filamin-A-like isoform X1 [K04437]
107737611: filamin-A-like [K04437]
107706473: crk-like protein [K04438]
107722822: crk-like protein [K04438]
107743676: adapter molecule crk-like [K04438]
107744771: adapter molecule crk-like [K04438]
arrb1 (107730982): beta-arrestin-1 [K04439]
107750580: arrestin red cell [K04439]
107749796: arrestin red cell-like [K04439]
107746254: beta-arrestin-1-like [K04439]
arrb2a (107742343): arrestin red cell-like isoform X1 [K04439]
mapk8a (107707207): mitogen-activated protein kinase 8B isoform X1 [K04440; EC 2.7.11.24]
107719076: mitogen-activated protein kinase 10 isoform X1 [K04440; EC 2.7.11.24]
107720002: mitogen-activated protein kinase 8 isoform X1 [K04440; EC 2.7.11.24]
107749917: mitogen-activated protein kinase 9-like [K04440; EC 2.7.11.24]
107749009: mitogen-activated protein kinase 10-like isoform X1 [K04440; EC 2.7.11.24]
mapk9 (107756804): mitogen-activated protein kinase 9-like isoform X1 [K04440; EC 2.7.11.24]
107709004: mitogen-activated protein kinase 8-like isoform X1 [K04440; EC 2.7.11.24]
107705698: mitogen-activated protein kinase 14A-like isoform X1 [K04441; EC 2.7.11.24]
107730918: mitogen-activated protein kinase 12-like [K04441; EC 2.7.11.24]
107725929: mitogen-activated protein kinase 11 isoform X1 [K04441; EC 2.7.11.24]
mapk12a (107749284): mitogen-activated protein kinase 12 [K04441; EC 2.7.11.24]
mapk14a (107731233): mitogen-activated protein kinase 14A isoform X1 [K04441; EC 2.7.11.24]
107751017: mitogen-activated protein kinase 14B-like [K04441; EC 2.7.11.24]
107745732: mitogen-activated protein kinase 14A-like isoform X1 [K04441; EC 2.7.11.24]
107710134: mitogen-activated protein kinase 11-like [K04441; EC 2.7.11.24]
107710136: mitogen-activated protein kinase 12-like [K04441; EC 2.7.11.24]
107725303: mitogen-activated protein kinase 13-like [K04441; EC 2.7.11.24]
mapk14b (107714506): mitogen-activated protein kinase 14B isoform X1 [K04441; EC 2.7.11.24]
107727002: mitogen-activated protein kinase 12-like [K04441; EC 2.7.11.24]
107734522: mitogen-activated protein kinase 13-like [K04441; EC 2.7.11.24]
mapkapk5 (107739990): MAP kinase-activated protein kinase 5 isoform X1 [K04442; EC 2.7.11.1]
107728268: MAP kinase-activated protein kinase 5-like [K04442; EC 2.7.11.1]
107747217: MAP kinase-activated protein kinase 2-like [K04443; EC 2.7.11.1]
mapkapk2b (107726784): MAP kinase-activated protein kinase 2-like [K04443; EC 2.7.11.1]
107728630: MAP kinase-activated protein kinase 2 [K04443; EC 2.7.11.1]
107739280: MAP kinase-activated protein kinase 2-like [K04443; EC 2.7.11.1]
mapkapk3 (107715803): MAP kinase-activated protein kinase 3 isoform X1 [K04444; EC 2.7.11.1]
107718207: MAP kinase-activated protein kinase 2-like [K04444; EC 2.7.11.1]
107730213: ribosomal protein S6 kinase alpha-5-like isoform X1 [K04445; EC 2.7.11.1]
107741860: ribosomal protein S6 kinase alpha-5-like [K04445; EC 2.7.11.1]
107758164: ribosomal protein S6 kinase alpha-4-like [K16510; EC 2.7.11.1]
107755651: ribosomal protein S6 kinase alpha-5-like [K16510; EC 2.7.11.1]
107718443: M-phase inducer phosphatase 1-like [K05866; EC 3.1.3.48]
107733779: M-phase inducer phosphatase 1-like [K05866; EC 3.1.3.48]
107739553: nuclear factor of activated T-cells, cytoplasmic 1-like [K04446]
nfatc1 (107748694): nuclear factor of activated T-cells, cytoplasmic 1 [K04446]
nfatc3b (107723991): nuclear factor of activated T-cells, cytoplasmic 3-like isoform X1 [K17333]
107752456: nuclear factor of activated T-cells, cytoplasmic 3-like [K17333]
107740457: nuclear factor of activated T-cells, cytoplasmic 3-like isoform X1 [K17333]
june (107721038): transcription factor AP-1-like isoform X1 [K04448]
107712863: transcription factor AP-1-like [K04448]
107739852: transcription factor AP-1-like [K04448]
107735627: transcription factor AP-1-like [K04448]
jund (107724010): transcription factor jun-D isoform X1 [K04449]
107740545: transcription factor jun-D-like [K04449]
atf2 (107739459): cyclic AMP-dependent transcription factor ATF-2-like isoform X1 [K04450]
107742976: cyclic AMP-dependent transcription factor ATF-2-like [K04450]
107726386: cellular tumor antigen p53-like isoform X1 [K04451]
107744460: cellular tumor antigen p53 isoform X1 [K04451]
ddit3 (107734605): DNA damage-inducible transcript 3 protein isoform X1 [K04452]
107721316: protein max-like isoform X1 [K04453]
107756603: protein max isoform X1 [K04453]
mef2cb (107720185): myocyte-specific enhancer factor 2C-like isoform X1 [K04454]
mef2ca (107758633): myocyte-specific enhancer factor 2C-like [K04454]
107753177: myocyte-specific enhancer factor 2C-like [K04454]
107741665: myocyte-specific enhancer factor 2C-like [K04454]
hspb15 (107723340): heat shock protein beta-1-like isoform X1 [K04455]
107725127: heat shock protein beta-1-like [K04455]
107740946: heat shock protein beta-1-like [K04455]
hspb1 (107734358): heat shock protein beta-1-like [K04455]
akt2l (107722100): RAC-beta serine/threonine-protein kinase-like [K04456; EC 2.7.11.1]
akt1 (107716055): RAC-alpha serine/threonine-protein kinase [K04456; EC 2.7.11.1]
107726567: RAC-alpha serine/threonine-protein kinase-like [K04456; EC 2.7.11.1]
107715681: RAC-alpha serine/threonine-protein kinase-like [K04456; EC 2.7.11.1]
107729704: RAC-gamma serine/threonine-protein kinase-like [K04456; EC 2.7.11.1]
107714435: RAC-beta serine/threonine-protein kinase-like [K04456; EC 2.7.11.1]
107714796: RAC-alpha serine/threonine-protein kinase-like [K04456; EC 2.7.11.1]
akt3a (107747540): RAC-gamma serine/threonine-protein kinase isoform X1 [K04456; EC 2.7.11.1]
107711004: RAC-beta serine/threonine-protein kinase [K04456; EC 2.7.11.1]
107733672: RAC-gamma serine/threonine-protein kinase-like [K04456; EC 2.7.11.1]
107746086: RAC-gamma serine/threonine-protein kinase-like [K04456; EC 2.7.11.1]
ppm1aa (107707101): protein phosphatase 1A isoform X1 [K04457; EC 3.1.3.16]
ppm1ab (107718411): protein phosphatase 1A-like [K04457; EC 3.1.3.16]
ppm1na (107724970): protein phosphatase 1A-like [K04457; EC 3.1.3.16]
107757136: protein phosphatase 1A-like isoform X1 [K04457; EC 3.1.3.16]
107743982: protein phosphatase 1A-like [K04457; EC 3.1.3.16]
107706519: protein phosphatase 1A-like [K04457; EC 3.1.3.16]
107708512: protein phosphatase 1A-like [K04457; EC 3.1.3.16]
107747646: tyrosine-protein phosphatase non-receptor type 5-like [K04458; EC 3.1.3.48]
107709966: tyrosine-protein phosphatase non-receptor type 5-like isoform X1 [K04458; EC 3.1.3.48]
107722354: tyrosine-protein phosphatase non-receptor type 5-like [K18018; EC 3.1.3.48]
107739473: tyrosine-protein phosphatase non-receptor type 5-like isoform X1 [K18018; EC 3.1.3.48]
107712309: dual specificity protein phosphatase 1-like [K21278; EC 3.1.3.16, 3.1.3.48]
107706733: dual specificity protein phosphatase 1-A-like [K21278; EC 3.1.3.16, 3.1.3.48]
107707972: dual specificity protein phosphatase 16-like [K04459; EC 3.1.3.16, 3.1.3.48]
107720362: dual specificity protein phosphatase 5-like [K04459; EC 3.1.3.16, 3.1.3.48]
107722280: dual specificity protein phosphatase 8-like [K04459; EC 3.1.3.16, 3.1.3.48]
107717649: dual specificity protein phosphatase 5-like [K04459; EC 3.1.3.16, 3.1.3.48]
107712482: dual specificity protein phosphatase 2-like [K04459; EC 3.1.3.16, 3.1.3.48]
107712495: dual specificity protein phosphatase 7-like [K04459; EC 3.1.3.16, 3.1.3.48]
107710075: dual specificity protein phosphatase 16-like [K04459; EC 3.1.3.16, 3.1.3.48]
107706494: dual specificity protein phosphatase 4-like [K04459; EC 3.1.3.16, 3.1.3.48]
107713871: dual specificity protein phosphatase 8-like [K04459; EC 3.1.3.16, 3.1.3.48]
107758748: dual specificity protein phosphatase 8-like isoform X1 [K04459; EC 3.1.3.16, 3.1.3.48]
107753144: dual specificity protein phosphatase 2-like [K04459; EC 3.1.3.16, 3.1.3.48]
dusp7 (107750024): dual specificity protein phosphatase 7 [K04459; EC 3.1.3.16, 3.1.3.48]
107708543: dual specificity protein phosphatase 4-like [K04459; EC 3.1.3.16, 3.1.3.48]
107744185: dual specificity protein phosphatase 8-like isoform X1 [K04459; EC 3.1.3.16, 3.1.3.48]
107730733: dual specificity protein phosphatase 16-like [K04459; EC 3.1.3.16, 3.1.3.48]
107707450: dual specificity protein phosphatase 6-like [K21946; EC 3.1.3.16, 3.1.3.48]
107753531: dual specificity protein phosphatase 6-like [K21946; EC 3.1.3.16, 3.1.3.48]
107710641: dual specificity protein phosphatase 10-like [K20216; EC 3.1.3.16, 3.1.3.48]
107739190: dual specificity protein phosphatase 10-like [K20216; EC 3.1.3.16, 3.1.3.48]
dusp3a (107706902): dual specificity protein phosphatase 3 [K17614; EC 3.1.3.16, 3.1.3.48]
107709997: dual specificity protein phosphatase 3-like [K17614; EC 3.1.3.16, 3.1.3.48]
107753093: dual specificity protein phosphatase 3-like [K17614; EC 3.1.3.16, 3.1.3.48]
107746184: serine/threonine-protein phosphatase 5-like [K04460; EC 3.1.3.16]
ppp5c (107744018): serine/threonine-protein phosphatase 5 [K04460; EC 3.1.3.16]
107739221: protein phosphatase 1B-like isoform X1 [K04461; EC 3.1.3.16]
107733761: protein phosphatase 1B-like [K04461; EC 3.1.3.16]
107749348: protein phosphatase 1B-like isoform X1 [K04461; EC 3.1.3.16]
107747533: protein phosphatase 1B-like [K04461; EC 3.1.3.16]
107713435: heat shock cognate 71 kDa protein-like [K03283]
hsc70 (107745199): heat shock cognate 71 kDa protein-like [K03283]
107739404: LOW QUALITY PROTEIN: heat shock 70 kDa protein-like [K03283]
hspa8 (107747002): heat shock cognate 71 kDa protein [K03283]
107751398: heat shock cognate 71 kDa protein-like [K03283]
107748584: heat shock cognate 71 kDa protein-like [K03283]
107730859: MDS1 and EVI1 complex locus protein EVI1-like isoform X1 [K04462; EC 2.1.1.367]
107752009: MDS1 and EVI1 complex locus protein EVI1-like [K04462; EC 2.1.1.367]
107755097: dual specificity mitogen-activated protein kinase kinase 5-like isoform X1 [K04463; EC 2.7.12.2]
107719547: mitogen-activated protein kinase 7-like isoform X1 [K04464; EC 2.7.11.24]
107756405: nuclear receptor subfamily 4 group A member 1-like [K04465]
107723761: nuclear receptor subfamily 4 group A member 1-like [K04465]
107732105: STE20-like serine/threonine-protein kinase [K04466; EC 2.7.11.25]
107720017: mitogen-activated protein kinase kinase kinase 14-like [K04466; EC 2.7.11.25]
107721479: mitogen-activated protein kinase kinase kinase 14-like [K04466; EC 2.7.11.25]
107718093: serine/threonine-protein kinase MRCK beta-like [K04466; EC 2.7.11.25]
107743510: inhibitor of nuclear factor kappa-B kinase subunit alpha-like isoform X1 [K04467; EC 2.7.11.10]
chuk (107726965): inhibitor of nuclear factor kappa-B kinase subunit alpha [K04467; EC 2.7.11.10]
107722850: inhibitor of nuclear factor kappa-B kinase subunit beta-like [K07209; EC 2.7.11.10]
107754415: inhibitor of nuclear factor kappa-B kinase subunit beta-like [K07209; EC 2.7.11.10]
ikbkg (107741321): NF-kappa-B essential modulator-like isoform X1 [K07210]
107737639: NF-kappa-B essential modulator-like [K07210]
nlk2 (107756449): serine/threonine-protein kinase NLK-like [K04468; EC 2.7.11.24]
107746660: serine/threonine-protein kinase NLK [K04468; EC 2.7.11.24]
107754939: serine/threonine-protein kinase NLK2-like [K04468; EC 2.7.11.24]
107710887: serine/threonine-protein kinase NLK2-like [K04468; EC 2.7.11.24]
107749767: nuclear factor NF-kappa-B p105 subunit-like isoform X1 [K02580]
107750338: nuclear factor NF-kappa-B p105 subunit-like isoform X1 [K02580]
107743559: nuclear factor NF-kappa-B p100 subunit-like [K04469]
107725448: nuclear factor NF-kappa-B p100 subunit-like isoform X1 [K04469]
107748028: transcription factor p65-like isoform X1 [K04735]
107714883: transcription factor p65-like [K04735]
107715143: transcription factor RelB homolog isoform X1 [K09253]
107727919: transcription factor RelB homolog [K09253]

## Compounds on the reference map, across all species
Calcium cation; Diacylglycerol; Lipopolysaccharide; 3',5'-Cyclic AMP; D-myo-Inositol 1,4,5-trisphosphate

This pathway is MAPK signaling pathway - Sinocyclocheilus rhinocerous.
KEGG pathway srx04010

## Related pathways
Phosphatidylinositol signaling system; Cell cycle; p53 signaling pathway; Apoptosis; Wnt signaling pathway
